Terpenoid backbone biosynthesis in Lactobacillus kitasatonis
Subsystem of Lactobacillus_kitasatonis_MAG_01__testmultiplegenomes_RAST_fbamodel_SEED_model (TheMEMOLab/SalmonMicrobialGenomeAtlas_SMGA), a genome-scale metabolic model of Lactobacillus kitasatonis. It holds 9 reactions and 6 genes.
The model file names no subsystems; reactions are grouped by the subsystem or pathway that their identifiers have in BiGG, VMH, KEGG or MetaCyc, so a group may be only a fragment of its pathway.

reaction | equation | compartment | EC | gene rule | PMID
rxn01501_c0: Mevalonate NADP plus oxidoreductase CoA acylating | 2 NADPH + 2 H+ + HMG-CoA → 2 NADP + CoA + Mevalonic acid | cytosol_0 | 1.1.1.34 | Lactobacillus_kitasatonis_MAG_01__testmultiplegenomes.RAST.CDS.631 | -
rxn01607_c0: ATP:(R)-mevalonate 5-phosphotransferase | ATP + Mevalonic acid → ADP + H+ + 5-phosphomevalonate | cytosol_0 | 2.7.1.36 | Lactobacillus_kitasatonis_MAG_01__testmultiplegenomes.RAST.CDS.1710 | -
rxn02322_c0: ATP:(R)-5-phosphomevalonate phosphotransferase | ATP + H+ + 5-phosphomevalonate → ADP + 5-diphosphomevalonate | cytosol_0 | 2.7.4.2 | Lactobacillus_kitasatonis_MAG_01__testmultiplegenomes.RAST.CDS.1793 | -
rxn00829_c0: ATP R 5 diphosphomevalonate carboxy lyase adding ATP isopentenyl diphosphate forming | ATP + 5-diphosphomevalonate → ADP + Phosphate + CO2 + Isopentenyldiphosphate | cytosol_0 | 4.1.1.33 | Lactobacillus_kitasatonis_MAG_01__testmultiplegenomes.RAST.CDS.1709 | -
rxn00830_c0: Isopentenyl-diphosphate delta3-delta2-isomerase | Isopentenyldiphosphate ⇌ DMAPP | cytosol_0 | 5.3.3.2 | Lactobacillus_kitasatonis_MAG_01__testmultiplegenomes.RAST.CDS.1794 | -
rxn01213_c0: Dimethylallyl-diphosphate:isopentenyl-diphosphate | Isopentenyldiphosphate + DMAPP → PPi + H+ + Geranyldiphosphate | cytosol_0 | 2.5.1.1 | unknown gene | -
rxn01466_c0: Geranyl-diphosphate:isopentenyl-diphosphate geranyltrans-transferase | Isopentenyldiphosphate + Geranyldiphosphate → PPi + H+ + Farnesyldiphosphate | cytosol_0 | 2.5.1.10 | Lactobacillus_kitasatonis_MAG_01__testmultiplegenomes.RAST.CDS.537 | -
rxn16108_c0: (2E,6E)-farnesyl-diphosphate:isopentenyl-diphosphate farnesyltranstransferase (adding 4 isopentenyl units) | 4 Isopentenyldiphosphate + Farnesyldiphosphate → 4 PPi + 4 H+ + all-trans-Heptaprenyl diphosphate | cytosol_0 | 2.5.1.30 | unknown gene | -
rxn04308_c0: 2E 6E farnesyl diphosphate isopentenyl diphosphate cistransferase adding 8 isopentenyl units | trans,trans,cis-Geranylgeranyl diphosphate + 7 Isopentenyldiphosphate → Bactoprenyl diphosphate + 7 PPi + 7 H+ | cytosol_0 | 2.5.1.31 | unknown gene | -